Organism: Saitozyma podzolica. Proteins placed by automatic annotation (unreviewed entries).

Sub-pathway: glutathione from L-cysteine and L-glutamate
Step 1 of 2: glutamate--cysteine ligase (EC 6.3.2.2). Genes: EHS25_009981 (A0A427YI82)
  L-cysteine + L-glutamate + ATP = gamma-L-glutamyl-L-cysteine + ADP + phosphate + H(+) [RHEA:13285]
Step 2 of 2: glutathione synthase (EC 6.3.2.3). Genes: EHS25_004640 (A0A427YUL6)
  gamma-L-glutamyl-L-cysteine + glycine + ATP = glutathione + ADP + phosphate + H(+) [RHEA:13557]

Pathway: glutathione biosynthesis (sulfur metabolism) in Saitozyma podzolica.
